EMBL GEMs Duganella sacchari Sac 22: Murein Biosynthesis
Organism: Duganella sacchari Sac 22
12 reactions and 9 genes.
The model file names no subsystems; reactions are grouped by the subsystem or pathway that their identifiers have in BiGG, VMH, KEGG or MetaCyc, so a group may be only a fragment of its pathway.

- N-Acetyl-D-mannosamine + H2O + Phosphoenolpyruvate -> N-Acetylneuraminate + Phosphate in the cytosol. N-Acetylneuraminate pyruvate-lyase (EC 2.5.1.56), no gene assigned.
- H2O + Two linked disacharide pentapeptide and tripeptide murein units (uncrosslinked, middle of chain) -> D-Alanine + Two linked disacharide tetrapeptide and tripeptide murein units (uncrosslinked, middle of chain) in the periplasm. Murein D,D-carboxypeptidase (murein5p3p) (periplasm) (EC 3.4.16.4), encoded by WP_072783208.1 or WP_072783605.1.
- 2 Undecaprenyl-diphospho-N-acetylmuramoyl-(N-acetylglucosamine)-L-ala-D-glu-meso-2,6-diaminopimeloyl-D-ala-D-ala [cytosol] -> 2 H+ [cytosol] + 2 Undecaprenyl diphosphate [cytosol] + Two linked disacharide pentapeptide murein units (uncrosslinked, middle of chain) [periplasm]. Murein polymerizing transglycosylase, encoded by WP_072780826.1 or WP_072786850.1 or WP_072787334.1 or (WP_072780826.1 and WP_072787093.1) or (WP_072786850.1 and WP_072787093.1).
- Two linked disacharide pentapeptide murein units (uncrosslinked, middle of chain) -> D-Alanine + Two disacharide linked murein units, pentapeptide crosslinked tetrapeptide (A2pm->D-ala) (middle of chain) in the periplasm. Murein crosslinking transpeptidase 1A:(A2pm->D-ala) (periplasm), encoded by WP_072785252.1 or WP_072786850.1 or WP_072787334.1 or WP_072789099.1.
- H2O + Two disacharide linked murein units, pentapeptide crosslinked tetrapeptide (A2pm->D-ala) (middle of chain) -> D-Alanine + Two disacharide linked murein units, tetrapeptide corsslinked tetrapeptide (A2pm->D-ala) (middle of chain) in the periplasm. Murein D,D-carboxypeptidase (murein5px4p) (periplasm) (EC 3.4.16.4), encoded by WP_072783208.1 or WP_072783605.1.
- Two linked disacharide pentapeptide murein units (uncrosslinked, middle of chain) -> D-Alanyl-D-alanine + Two disacharide linked murein units, pentapeptide corsslinked tripeptide (A2pm->A2pm) (middle of chain) in the periplasm. Murein crosslinking transpeptidase 1B:(A2pm->A2pm) (periplasm), encoded by WP_072786850.1 or WP_072787334.1 or WP_072789099.1.
- H2O + Two disacharide linked murein units, pentapeptide corsslinked tripeptide (A2pm->A2pm) (middle of chain) -> D-Alanyl-D-alanine + Two disacharide linked murein units, tripeptide crosslinked tripeptide (A2pm->A2pm) (middle of chain) in the periplasm. Murein L,D-carboxypeptidase (murein5px3p) (periplasm) (EC 3.4.17.13), no gene assigned.
- H2O + Two linked disacharide pentapeptide murein units (uncrosslinked, middle of chain) -> D-Alanine + Two linked disacharide pentapeptide and tetrapeptide murein units (uncrosslinked, middle of chain) in the periplasm. Murein D,D-carboxypeptidase (murein5p5p) (periplasm) (EC 3.4.16.4), encoded by WP_072783208.1 or WP_072783605.1.
- H2O + Two linked disacharide pentapeptide and tetrapeptide murein units (uncrosslinked, middle of chain) -> D-Alanine + Two linked disacharide tetrapeptide murein units (uncrosslinked, middle of chain) in the periplasm. Murein D,D-carboxypeptidase (murein5p4p) (periplasm) (EC 3.4.16.4), encoded by WP_072783208.1 or WP_072783605.1.
- Undecaprenyl-diphospho-N-acetylmuramoyl-(N-acetylglucosamine)-L-ala-D-glu-meso-2,6-diaminopimeloyl-D-ala-D-ala [cytosol] + Two linked disacharide pentapeptide murein units (uncrosslinked, middle of chain) [periplasm] -> H+ [cytosol] + Undecaprenyl diphosphate [cytosol] + Three linked disacharide pentapeptide murein units (uncrosslinked, middle of chain) [periplasm]. Murein polymerizing transglycosylase 2 (three linked units), encoded by WP_072780826.1 or WP_072786850.1 or WP_072787334.1 or WP_072790676.1 or (WP_072780826.1 and WP_072787093.1) or (WP_072786850.1 and WP_072787093.1).
- Three linked disacharide pentapeptide murein units (uncrosslinked, middle of chain) -> 2 D-Alanine + Three disacharide linked murein units (pentapeptide crosslinked tetrapeptide (A2pm->D-ala) tetrapeptide corsslinked tetrapeptide (A2pm->D-ala)) (middle of chain) in the periplasm. Murein crosslinking transpeptidase 1A:(A2pm->D-ala) (periplasm), encoded by WP_072785252.1 or WP_072786850.1 or WP_072787334.1 or WP_072789099.1.
- H2O + Three disacharide linked murein units (pentapeptide crosslinked tetrapeptide (A2pm->D-ala) tetrapeptide corsslinked tetrapeptide (A2pm->D-ala)) (middle of chain) -> D-Alanine + Three disacharide linked murein units (tetrapeptide crosslinked tetrapeptide (A2pm->D-ala) & tetrapeptide corsslinked tetrapeptide (A2pm->D-ala)) (middle of chain) in the periplasm. Murein D,D-carboxypeptidase (murein5px4px4p) (periplasm) (EC 3.4.16.4), encoded by WP_072783208.1 or WP_072783605.1.